# LOC106344315 targets

Organism: Brassica oleracea
Source: PlantRegMap

Genes with the motif in their promoter (457):
LOC106292445, LOC106292475, LOC106292504, LOC106292577, LOC106292720, LOC106292823, LOC106293032, LOC106293247, LOC106293299, LOC106293353, LOC106293406, LOC106293461, LOC106293692, LOC106293773, LOC106293902, LOC106294093, LOC106294112, LOC106294252, LOC106294304, LOC106294342, LOC106294534, LOC106294535, LOC106294553, LOC106294726, LOC106294768,
LOC106294852, LOC106294878, LOC106295251, LOC106295588, LOC106295641, LOC106295721, LOC106295737, LOC106295852, LOC106295950, LOC106296005, LOC106296015, LOC106296176, LOC106296274, LOC106296279, LOC106296424, LOC106296454, LOC106296522, LOC106296600, LOC106296630, LOC106296667, LOC106296726, LOC106296883, LOC106296902, LOC106296956, LOC106297012,
LOC106297053, LOC106297081, LOC106297234, LOC106297529, LOC106297685, LOC106298067, LOC106298138, LOC106298140, LOC106298217, LOC106298331, LOC106298348, LOC106298355, LOC106298383, LOC106298569, LOC106298716, LOC106298972, LOC106299016, LOC106299052, LOC106299056, LOC106299059, LOC106299407, LOC106299471, LOC106299527, LOC106299554, LOC106299681,
LOC106299693, LOC106299803, LOC106299958, LOC106299999, LOC106300153, LOC106300411, LOC106300783, LOC106300843, LOC106300856, LOC106300896, LOC106300972, LOC106301070, LOC106301130, LOC106301133, LOC106301340, LOC106301740, LOC106301784, LOC106301951, LOC106302030, LOC106302047, LOC106302312, LOC106302427, LOC106302576, LOC106302595, LOC106303284,
LOC106303397, LOC106303428, LOC106303667, LOC106303727, LOC106303756, LOC106303803, LOC106303829, LOC106303847, LOC106303873, LOC106303915, LOC106304116, LOC106304260, LOC106304385, LOC106304423, LOC106304567, LOC106304835, LOC106305001, LOC106305007, LOC106305033, LOC106305166, LOC106305232, LOC106305283, LOC106305306, LOC106305329, LOC106305422,
LOC106305450, LOC106305466, LOC106305583, LOC106306007, LOC106306131, LOC106306176, LOC106306221, LOC106306223, LOC106306241, LOC106306305, LOC106306354, LOC106306374, LOC106306388, LOC106306402, LOC106306517, LOC106306591, LOC106306622, LOC106306650, LOC106306981, LOC106307008, LOC106307041, LOC106307042, LOC106307061, LOC106307171, LOC106307314,
LOC106307378, LOC106307621, LOC106307840, LOC106307881, LOC106307933, LOC106307938, LOC106307954, LOC106308024, LOC106308224, LOC106308840, LOC106308926, LOC106308945, LOC106309160, LOC106309333, LOC106309377, LOC106309622, LOC106309642, LOC106309674, LOC106309900, LOC106310066, LOC106310071, LOC106310318, LOC106310645, LOC106310920, LOC106311340,
LOC106311523, LOC106311551, LOC106311553, LOC106311569, LOC106311570, LOC106311602, LOC106311836, LOC106312030, LOC106312202, LOC106312381, LOC106312462, LOC106312787, LOC106312861, LOC106312863, LOC106312947, LOC106313182, LOC106313225, LOC106313254, LOC106313280, LOC106313333, LOC106313347, LOC106313375, LOC106313501, LOC106313525, LOC106313648,
LOC106313652, LOC106313748, LOC106314478, LOC106314531, LOC106314546, LOC106314642, LOC106315444, LOC106315506, LOC106315507, LOC106315584, LOC106315671, LOC106315768, LOC106316084, LOC106316127, LOC106316270, LOC106316396, LOC106316517, LOC106316543, LOC106316656, LOC106316941, LOC106317021, LOC106317374, LOC106317756, LOC106317859, LOC106317863,
LOC106317958, LOC106318382, LOC106318435, LOC106318507, LOC106318832, LOC106319295, LOC106319382, LOC106319436, LOC106319493, LOC106319584, LOC106319591, LOC106319606, LOC106319681, LOC106319699, LOC106319960, LOC106320000, LOC106320030, LOC106320115, LOC106320156, LOC106320287, LOC106320412, LOC106320536, LOC106320742, LOC106321185, LOC106321207,
LOC106321566, LOC106321586, LOC106321670, LOC106322529, LOC106322530, LOC106322576, LOC106322604, LOC106322658, LOC106322925, LOC106323201, LOC106323506, LOC106323810, LOC106324195, LOC106324301, LOC106324616, LOC106324624, LOC106324716, LOC106324736, LOC106324810, LOC106324849, LOC106324946, LOC106324987, LOC106325063, LOC106325143, LOC106325212,
LOC106325252, LOC106325315, LOC106325358, LOC106325423, LOC106325475, LOC106325516, LOC106325572, LOC106325576, LOC106325735, LOC106325897, LOC106325991, LOC106326082, LOC106326139, LOC106326400, LOC106326488, LOC106326516, LOC106326709, LOC106326843, LOC106326887, LOC106326952, LOC106327033, LOC106327084, LOC106327178, LOC106327323, LOC106327596,
LOC106327733, LOC106327888, LOC106327909, LOC106327993, LOC106328097, LOC106328133, LOC106328207, LOC106328281, LOC106328329, LOC106328365, LOC106328380, LOC106328602, LOC106328797, LOC106328870, LOC106328942, LOC106328957, LOC106328962, LOC106329094, LOC106329106, LOC106329171, LOC106329337, LOC106329424, LOC106329500, LOC106329539, LOC106329603,
LOC106329820, LOC106330167, LOC106330475, LOC106331232, LOC106331389, LOC106331662, LOC106331769, LOC106331815, LOC106331994, LOC106332067, LOC106332176, LOC106332183, LOC106332184, LOC106332371, LOC106332402, LOC106332615, LOC106332655, LOC106332665, LOC106332758, LOC106332965, LOC106333017, LOC106333324, LOC106333369, LOC106333408, LOC106333437,
LOC106333724, LOC106333833, LOC106334228, LOC106334294, LOC106334355, LOC106334421, LOC106334539, LOC106334546, LOC106334591, LOC106334784, LOC106334835, LOC106334871, LOC106334873, LOC106334969, LOC106335025, LOC106335075, LOC106335326, LOC106335378, LOC106335465, LOC106335771, LOC106335848, LOC106336057, LOC106336091, LOC106336253, LOC106336383,
LOC106336460, LOC106336557, LOC106336706, LOC106337025, LOC106337236, LOC106337288, LOC106337308, LOC106337372, LOC106337502, LOC106337524, LOC106337735, LOC106337746, LOC106337747, LOC106337914, LOC106338050, LOC106338134, LOC106338161, LOC106338456, LOC106338660, LOC106339066, LOC106339186, LOC106339236, LOC106339274, LOC106339304, LOC106339404,
LOC106339476, LOC106339571, LOC106339651, LOC106339709, LOC106340146, LOC106340270, LOC106340296, LOC106340404, LOC106340407, LOC106340457, LOC106340657, LOC106340771, LOC106340835, LOC106340958, LOC106340963, LOC106341290, LOC106341467, LOC106341693, LOC106341830, LOC106342001, LOC106342099, LOC106342101, LOC106342177, LOC106342311, LOC106342312,
LOC106342346, LOC106342437, LOC106342581, LOC106342582, LOC106342615, LOC106342630, LOC106342660, LOC106342697, LOC106342828, LOC106342844, LOC106343005, LOC106343007, LOC106343199, LOC106343232, LOC106343330, LOC106343387, LOC106343452, LOC106343509, LOC106343684, LOC106343720, LOC106343840, LOC106343934, LOC106344114, LOC106344124, LOC106344189,
LOC106344220, LOC106344513, LOC106344533, LOC106344768, LOC106344935, TRNAM-CAU, TRNAT-UGU
